Organism: Sorghum bicolor
Source: SorghumBicolorCyc table of 20230103 (computationally predicted pathway/genome database)

Reactions in order:
1. S-methyl-5-thio-α-D-ribose 1-phosphate => 5-(methylsulfanyl)-ribulose 1-phosphate (EC 5.3.1.23)
   enzyme: 5-methylthioribose-1-phosphate isomerase, encoded by Sobic.005G100800
2. 5-(methylsulfanyl)-ribulose 1-phosphate => 5-(methylsulfanyl)-2,3-dioxopentyl 1-phosphate + H2O (EC 4.2.1.109)
   enzyme: methylthioribulose-1-phosphate dehydratase, encoded by Sobic.003G108800, Sobic.005G110541
3. 5-(methylsulfanyl)-2,3-dioxopentyl 1-phosphate => H+ + 2-hydroxy-5-(methylsulfanyl)-3-oxopent-1-enyl 1-phosphate (EC 5.3.2.5)
   no enzyme is linked to this step in the database
4. 2-hydroxy-5-(methylsulfanyl)-3-oxopent-1-enyl 1-phosphate + H2O => 1,2-dihydroxy-5-(methylsulfanyl)pent-1-en-3-one + phosphate (EC 3.1.3.87)
   no enzyme is linked to this step in the database
5. 1,2-dihydroxy-5-(methylsulfanyl)pent-1-en-3-one + dioxygen => H+ + 4-(methylsulfanyl)-2-oxobutanoate + formate (EC 1.13.11.54)
   enzyme: 1,2-dihydroxy-5-(methylthio)pent-1-en-3-one:oxygen oxidoreductase (formate-forming), encoded by Sobic.001G496300, Sobic.001G243200, Sobic.001G243100
6. 2-oxoglutaramate + L-methionine <=> L-glutamine + 4-(methylsulfanyl)-2-oxobutanoate (EC 2.6.1)
   enzyme: 2-oxo-4-methylthiobutanoate-glutamine aminotransferase, encoded by Sobic.001G215300, Sobic.002G223500
7. 2-oxoglutaramate + H2O => 2-oxoglutarate + ammonium (EC 3.5.1.3, 3.5.1.111)
   enzyme: omega-amidase, encoded by Sobic.010G077400, Sobic.001G485800, Sobic.001G485500

Genes (11): Sobic.005G100800, Sobic.003G108800, Sobic.005G110541, Sobic.001G496300, Sobic.001G243200, Sobic.001G243100, Sobic.001G215300, Sobic.002G223500, Sobic.010G077400, Sobic.001G485800, Sobic.001G485500

The pathway described above is: S-methyl-5-thio-α-D-ribose 1-phosphate degradation I

Identifier: PWY-4361
Pathway class: S-methyl-5-thio-α-D-ribose 1-phosphate Degradation
Part of: L-methionine salvage cycle II (plants)
Linked pathways: S-methyl-5-thio-α-D-ribose 1-phosphate -> S-methyl-5'-thioadenosine degradation II; L-methionine -> S-adenosyl-L-methionine biosynthesis

Summary (from the reference record of this pathway):
General Background Polyamines, organic molecules with multiple amino groups, are critical for proper regulation of the cell cycle, and are synthesized in large amounts in rapidly growing cells. During polyamine synthesis L-methionine is consumed through the utilization of S-adenosyl-L-methionine (SAM), in a reaction that releases S-methyl-5'-thioadenosine (MTA) (see the pathway spermidine biosynthesis I for an example). MTA is a strong inhibitor of polyamine biosynthesis and transmethylation reactions, and its concentration is tightly regulated. This control is achieved through the methionine salvage I (bacteria and plants) pathway, where MTA is recycled through a series of reactions that convert its 5-methylthio-D-ribose moiety to L-methionine. About This Pathway The methionine salvage pathway is found in a wide variety of organisms, including bacteria, protozoa, plants and mammals. It has been partially characterized for a number of organisms, including rat [PMID 7852397, 7068632, 7007366], plants, yeast [PMID 3906034], bacteria and protozal parasites [PMID 8585735, 11443076]. The best characterized pathway is from the Gram-negative bacterium Klebsiella pneumoniae [PMID 8694776, 11371200, 9880484, 7852397, 8227039]. However, the initial steps of the methionine salvage pathway, between S-methyl-5'-thioadenosine (MTA) and 5-methylthioribulose-1-phosphate (MTRP), are different between microorganisms (such as the bacteria Klebsiella pneumoniae [PMID 8694776] and Bacillus subtilis [PMID 12022921]), protozoa (such as Giardia intestinalis and Plasmodium falciparum [PMID 2854458]) and mammalian cells. This pathway shows the methionine salvage pathway utilized by most bacteria. In all cases, MTRP is subsequently recycled to L-methionine by the same route. This metabolic differences in the first step of the pathway are being exploited for developing new drugs targeted against pathogenic microorganisms that utilize the MTA nucleosidase-MTR kinase pathway [PMID 2854458, 2153115, 1929327]. MTRP is coverted to 5-(methylthio)-2,3-dioxopentyl phosphate by the extraction of a water molecule, and the later is converted to 1,2-dihydroxy-5-(methylthio)pent-1-en-3-one by the enzyme 2,3-diketo-5-methylthiopentyl-1-phosphate enolase, which at least in some strains, such as Bacillus subtilis, is a member of the RubisCO protein family [PMID 17352497]. 1,2-dihydroxy-5-(methylthio)pent-1-en-3-one can be oxidized to 2-oxo-4-methylthiobutanoate (KMTB) non-enzymatically in the presence of air [PMID 7852397]. However, in the cell this reaction is catalyzed by the enzyme acireductone dioxygenase [Ni(II)-requiring] [PMID 11371200, 9880484]. It is yet unknown whether the non-enzymatic reaction occurs in vivo [PMID 7852397]. 1,2-dihydroxy-5-(methylthio)pent-1-en-3-one can also be oxidized to formate and 3-S-methylmercaptopropionate, which is a shunt of the methionine salvage pathway (see methylthiopropionate biosynthesis) [PMID 11371200, 9880484, 7852397]. Interestingly, the two reactions are catalyzed by enzymes that share a common polypeptide sequence and differ only in the metal ion present. The Fe-ARD enzyme catalyzes the conversion to 2-oxo-4-methylthiobutanoate, while the Ni-ARD enzyme produces 3-S-methylmercaptopropionate [PMID 12022880]. The purpose of this off-pathway reaction is yet unknown; it may, however, provide a mechanism for regulating L-methionine levels in vivo [PMID 11371200]. This Pathway in Plants: In plants, this methionine recycling pathway is known as the MTA or Yang Cycle. While studying the production of ethylene in apple fruit tissue, Baur and Yang noted that, although methionine was in quantities sufficient for the production of ethylene only for a few hours, ethylene was being produced for months. Since no volatile sulfur was detected, it was postulated that it was recycled to replenish the methionine pool. It was later shown that the methylthio group of MTA was recycled to methionine via 5'-methylthioribose (MTR) and 5'-methylthioribose-1-phosphate (MTR-1-P). It was initially thought that this methylthio group was transferred to a four carbon acceptor molecule such as homoserine to regenerate methionine. Later studies however showed that in plants, like in yeast cells, rat liver and bacterial extracts, the ribose moiety of MTA was also incorporated into the 2-aminobutyrate moiety of methionine. In animals, MTA is also recycled to methionine but not through the production of MTR. Instead, MTA is phosphorolytically cleaved by MTA phosphorylase (EC 2.4.2.28) to yield MTR-1-P. Although the participation of α-keto-γ-methylthiobutyric acid (KMB) as an intermediate in the Yang Cycle has been demonstrated in avocado extracts, little is known of the exact nature of the intermediates involved in the rest of the cycle. Key Notes on the plant Enzymes: Few enzymes have been characterized in plants for this pathway, and even fewer have been characterized with nucleic and/or protein sequences. The section of the pathway from SAM to MTR is fairly well characterized with enzymes purified from several species: methionine-adenosyltransferases (SAM), ACC synthases, MTA nucleosidases and MTR kinases. The latter part of the pathway, leading to the formation of KMB, has proven elusive. The conversion of KMB to methionine appears to occur rapidly as KMB does not seem to accumulate in plants. Recently, an enzyme from rice catalyzing the Fe2+-acireductone dioxygenase step (EC 1.13.11.54) has been isolated. This enzyme appears to have a preference for Fe2+ rather than Ni2+ suggesting the enzyme might be involved mostly in the methionine salvage I (bacteria and plants) rather than the shunt pathway producing the cytotoxic compound 3-S-methylthiopropionate (methylthiopropionate biosynthesis) [PMID 16297065]. Review: [PMID 19946895]
